One subsystem of EMBL GEMs Vibrio ostreicida UCD KL16, a genome-scale metabolic model of Vibrio ostreicida UCD KL16: 4 reactions and 1 gene.
The model file names no subsystems; reactions are grouped by the subsystem or pathway that their identifiers have in BiGG, VMH, KEGG or MetaCyc, so a group may be only a fragment of its pathway.

- H2O + NMN => Phosphate + N Ribosylnicotinamide C11H15N2O5 in the cytosol. Nicotinamide ribonucleotide phosphohydrolase (EC 3.1.3.5), encoded by WP_076585615.1.
- Phosphate + N Ribosylnicotinamide C11H15N2O5 <=> H+ + Nicotinamide + Alpha-D-Ribose 1-phosphate in the cytosol. Purine nucleoside phosphorylase (EC 2.4.2.1), no gene assigned.
- H+ + Nicotinate + Alpha-D-Ribose 1-phosphate => Phosphate + Nicotinate D-ribonucleoside in the cytosol. Nucleotide phosphatase (EC 2.4.2.1), no gene assigned.
- ATP + Nicotinate D-ribonucleoside => ADP + H+ + Nicotinate D-ribonucleotide in the cytosol. Nicotinate D-ribonucleotide synthase (ATP) (EC 2.7.1.173), encoded by WP_076585615.1.

Subsystem: NAD Metabolism